Organism: Saccharothrix espanaensis DSM 44229. Proteins placed by automatic annotation (unreviewed entries).

Sub-pathway: UDP-N-acetyl-alpha-D-glucosamine from N-acetyl-alpha-D-glucosamine 1-phosphate
Step 1 of 1: UDP-N-acetylglucosamine diphosphorylase (EC 2.7.7.23); glucosamine-1-phosphate N-acetyltransferase (EC 2.3.1.157). Genes: glmU (BN6_07150, K0JV21)
  N-acetyl-alpha-D-glucosamine 1-phosphate + UTP + H(+) = UDP-N-acetyl-alpha-D-glucosamine + diphosphate [RHEA:13509]
  alpha-D-glucosamine 1-phosphate + acetyl-CoA = N-acetyl-alpha-D-glucosamine 1-phosphate + CoA + H(+) [RHEA:13725]

Pathway: UDP-N-acetyl-alpha-D-glucosamine biosynthesis (nucleotide-sugar biosynthesis) in Saccharothrix espanaensis DSM 44229.
